Organism: Parvularcula bermudensis HTCC2503. Proteins placed by automatic annotation (unreviewed entries).

Member: apolipoprotein N-acyltransferase (EC 2.3.1.269). Genes: lnt (PB2503_04262, E0TEP4)
  N-terminal S-1,2-diacyl-sn-glyceryl-L-cysteinyl-[lipoprotein] + a glycerophospholipid = N-acyl-S-1,2-diacyl-sn-glyceryl-L-cysteinyl-[lipoprotein] + a 2-acyl-sn-glycero-3-phospholipid + H(+) [RHEA:48228]

Pathway: lipoprotein biosynthesis (N-acyl transfer) (protein modification) in Parvularcula bermudensis HTCC2503.
